Exchange and demand reactions in Candidatus Nanogingivalis gingivitcus
Subsystem of 2080849.3 (emmamglass/ProbioticsAndWomensHealth), a genome-scale metabolic model of Candidatus Nanogingivalis gingivitcus. It holds 55 reactions.

Boundary reactions, extracellular, both ways: PAN; D-Ribose; Formate; Folate; Sulfate; Thiamin; L-Alanine; Co2+; L-Leucine; Riboflavin; Ca2+; Cl-; Na+; Deoxyadenosine; L-Methionine; Mg; L-Asparagine; Oxaloacetate; Fe2+; Mn2+; PQQH2; Citrulline; Trithionate; D-Fructose; L-Tryptophan; L-Serine; Nitrate; Phosphate; Pyridoxol; L-Histidine; L-Proline; Oxalate; L-Valine; L-Glutamate; L-Threonine; Nicotinamide; L-Tyrosine; Deoxycytidine; L-Cysteine; BIOT; L-Phenylalanine; K+; H+; Nitrite; H2O; Ubiquinol-8; GLCN; L-Arginine; L-Aspartate; L-Glutamine; Glycine; L-Isoleucine; L-Lysine; D-Glucose.
Boundary reactions, cytosol, leaves the system: Biomass.